L-methionine biosynthesis via de novo pathway in Falsibacillus pallidus

Class: Amino-acid biosynthesis. Proteins placed by automatic annotation (unreviewed entries).

Sub-pathway: L-homoserine from L-aspartate
Step 1 of 3: aspartate kinase (EC 2.7.2.4). Genes: DFR59_103269 (A0A370GKK6), DFR59_10156 (A0A370GV45)
  L-aspartate + ATP = 4-phospho-L-aspartate + ADP [RHEA:23776]
Step 2 of 3: aspartate-semialdehyde dehydrogenase (EC 1.2.1.11). Genes: asd (DFR59_10157, A0A370GUN7)
  L-aspartate 4-semialdehyde + phosphate + NADP(+) = 4-phospho-L-aspartate + NADPH + H(+) [RHEA:24284]
Step 3 of 3: homoserine dehydrogenase (EC 1.1.1.3). Genes: DFR59_12012 (A0A370G5R3)
  L-homoserine + NADP(+) = L-aspartate 4-semialdehyde + NADPH + H(+) [RHEA:15761]

Sub-pathway: O-acetyl-L-homoserine from L-homoserine
Step 1 of 1: homoserine O-acetyltransferase (EC 2.3.1.31). Genes: metXA (DFR59_12011, A0A370G7A7)
  L-homoserine + acetyl-CoA = O-acetyl-L-homoserine + CoA [RHEA:13701]
